fatty acid beta-oxidation I (generic) in Chlorella ohadii
Subsystem of Chlorella Ohadii GEM (fayazsoleymani/c_ohadii_GEM), a genome-scale metabolic model of Chlorella ohadii. It holds 3 reactions and 3 genes.

1. naringenin chalcone dimethylallyltransferase (RXN-7820), EC 2.5.1.136
   naringenin chalcone + prenyl diphosphate → desmethylxanthohumol + H+ + diphosphate  (chloroplast)
   Genes: KAI7839417.1
   KEGG R08003

2. lysophospholipid gamma-linolenoyltransferase (RXN-16043), EC 2.3.1.23
   Gamma-linolenoyl-groups + CoA → gamma-linolenoyl-CoA + Glycerolipids  (endoplasmicReticulum)
   Genes: KAI7837279.1

3. enoyl-CoA hydratase;Enoyl-CoA hydratase, mitochondrial;(3S)-3-hydroxyacyl-CoA hydro-lyase;2-enoyl-CoA hydratase (ENOYL-COA-HYDRAT-RXN), EC 4.2.1.17
   H2O + TRANS-D2-ENOYL-COA → L-3-HYDROXYACYL-COA  (mitochondrion)
   Genes: KAI7838571.1
   KEGG R02685

Genes: KAI7839417.1, KAI7837279.1, KAI7838571.1